Osmoregulated periplasmic glucan (OPG) biosynthesis in Halomonas ventosae

Class: Glycan metabolism. Proteins placed by automatic annotation (unreviewed entries).

Other members. Genes: BCL64_10482 (A0A2T0VPB7)
